Organism: Ceratophyllum demersum
Source: MapMan bin assignment (PLAZA 5.0)

Genes assigned to this bin (11):
CDE07G1743, CDE09G1014, CDE09G1290, CDE04G0427, CDE05G2452, CDE02G1841, CDE07G1596, CDE02G2252, CDE06G1513, CDE04G0493, CDE02G2688

MapMan bin: Phytohormone action > signalling peptides > CRP (cysteine-rich-peptide) category > RALF/RALFL-peptide activity > RALF-peptide receptor (CrRLK1L)
Identifier: 11.10.2.4.2
Parent bin: Phytohormone action > signalling peptides > CRP (cysteine-rich-peptide) category > RALF/RALFL-peptide activity
